One subsystem of AGORA2 Actinomyces sp HPA0247, a genome-scale metabolic model of Actinomyces sp HPA0247, version 2.01: 14 reactions and 15 genes.

- CO2 + NADH + Succinyl-CoA → 2-Oxoglutarate + CoA + NAD+ in the cytosol. 2-Oxogluterate synthase (EC 1.2.4.2, 1.8.1.4, 2.3.1.61), encoded by HMPREF1478_RS06825 or HMPREF1478_RS06825.
- D-Glyceraldehyde + H+ + NADH ⇌ Glycerol + NAD+ in the cytosol. alcohol dehydrogenase (glycerol) (EC 1.1.1.1), encoded by HMPREF1478_RS06270.
- glycerone + Phosphoenolpyruvate → Dihydroxyacetone phosphate + Pyruvate in the cytosol. Dihydroxyacetone phosphotransferase (EC 2.7.1.121), encoded by HMPREF1478_RS09310 or HMPREF1478_RS09310 or HMPREF1478_RS09315 or HMPREF1478_RS09310 or HMPREF1478_RS09320.
- D-lactate + NAD+ ⇌ H+ + NADH + Pyruvate in the cytosol. D-Lactate Dehydrogenase (EC 1.1.1.28), no gene assigned.
- CoA + Pyruvate → Acetyl-CoA + Formate in the cytosol. pyruvate formate lyase (EC 2.3.1.54), encoded by (HMPREF1478_RS05970 or HMPREF1478_RS05965) or HMPREF1478_RS05975.
- Acetyl-CoA + Carboxybiotin-carboxyl-carrier protein → Holocarboxylase (biotin covalent bound to Lys residue of apoC) + Malonyl-CoA in the cytosol. Acetyl-CoA:carbon-dioxide ligase (ADP-forming) (EC 6.4.1.2), encoded by HMPREF1478_RS05635 and HMPREF1478_RS05635.
- Acetyl-CoA + phosphate ⇌ Acetyl phosphate + CoA in the cytosol. phosphotransacetylase (EC 2.3.1.8), encoded by HMPREF1478_RS01075.
- Acetate + ATP ⇌ Acetyl phosphate + ADP in the cytosol. acetate kinase (EC 2.7.2.1), encoded by HMPREF1478_RS01080.
- H2O + Pyruvate + Ubiquinone-8 → Acetate + CO2 + Ubiquinol-8 in the cytosol. pyruvate oxidase (EC 1.2.2.2), encoded by HMPREF1478_RS01775.
- H2O + (R)-S-lactoylglutathionate(1-) → Reduced glutathione + H+ + D-lactate in the cytosol. Hydroxyacylglutathione Hydrolase (EC 3.1.2.6), encoded by HMPREF1478_RS08950.
- 2 Ferricytochrome c + L-lactate → 2 Ferrocytochrome C + 2 H+ + Pyruvate in the cytosol. L-Lactate dehydrogenase, irreversible, encoded by HMPREF1478_RS09810.
- L-lactate + Ubiquinone-8 → Pyruvate + Ubiquinol-8 in the cytosol. L-Lactate dehydrogenase (ubiquinone) (EC 1.1.2.3), encoded by HMPREF1478_RS09810.
- L-lactate + Menaquinone 8 → Menaquinol 8 + Pyruvate in the cytosol. L-Lactate dehydrogenase (menaquinone) (EC 1.1.2.3), encoded by HMPREF1478_RS09810.
- L-malate + NADP+ → CO2 + NADPH + Pyruvate in the cytosol. Malic Enzyme (NADP) (EC 1.1.1.40), encoded by HMPREF1478_RS00020.

Subsystem: Pyruvate metabolism